# Tyrosine metabolism - Brenneria izadpanahii
KEGG pathway biz00350
Organism: Brenneria izadpanahii (Prokaryotes > Bacteria > Enterobacteria > Brenneria)
Genes are placed on KEGG's reference pathway by orthology. The organism may not use every step.
Class: Metabolism > Amino acid metabolism

Reactions
- L-Tyrosine <=> 3-(4-Hydroxyphenyl)pyruvate. L-Tyrosine + 2-Oxoglutarate <=> 3-(4-Hydroxyphenyl)pyruvate + L-Glutamate (R00734, EC 2.6.1.1, 2.6.1.57, 2.6.1.9). Catalysed by aspartate aminotransferase: HC231_19035, HC231_13910; aspartate aminotransferase: HC231_09440; histidinol-phosphate aminotransferase: hisC (HC231_09295), HC231_14925; aromatic-amino-acid transaminase: HC231_03925.
- Succinate semialdehyde => Succinate. Succinate semialdehyde + NAD+ + H2O <=> Succinate + NADH + H+ (R00713, EC 1.2.1.16). Catalysed by succinate-semialdehyde dehydrogenase / glutarate-semialdehyde dehydrogenase: HC231_10120, HC231_11550.
- Succinate semialdehyde => Succinate. Succinate semialdehyde + NADP+ + H2O <=> Succinate + NADPH + H+ (R00714, EC 1.2.1.16, 1.2.1.79). Catalysed by succinate-semialdehyde dehydrogenase / glutarate-semialdehyde dehydrogenase: HC231_10120, HC231_11550.
- (R)-3-(4-Hydroxyphenyl)lactate <=> 3-(4-Hydroxyphenyl)pyruvate. (R)-3-(4-Hydroxyphenyl)lactate + NAD+ <=> 3-(4-Hydroxyphenyl)pyruvate + NADH + H+ (R03337, EC 1.1.1.237). Catalysed by hydroxycarboxylate dehydrogenase B: HC231_09955.
- (R)-3-(4-Hydroxyphenyl)lactate <=> 3-(4-Hydroxyphenyl)pyruvate. (R)-3-(4-Hydroxyphenyl)lactate + NADP+ <=> 3-(4-Hydroxyphenyl)pyruvate + NADPH + H+ (R03339, EC 1.1.1.237). Catalysed by hydroxycarboxylate dehydrogenase B: HC231_09955.
- 3,4-Dihydroxyphenylethyleneglycol <=> 3,4-Dihydroxymandelaldehyde. 3,4-Dihydroxyphenylethyleneglycol + NAD+ <=> 3,4-Dihydroxymandelaldehyde + NADH + H+ (R04880, EC 1.1.1.1). Catalysed by alcohol dehydrogenase: fucO (HC231_02475); S-(hydroxymethyl)glutathione dehydrogenase / alcohol dehydrogenase: HC231_08925; acetaldehyde dehydrogenase / alcohol dehydrogenase: adhE (HC231_03460), adhE (HC231_10685).
